APP
Organism: Homo sapiens

Predicted complexes listed under this subunit:
1. CES2, APP [hu.MAP2, hu.MAP3]
2. CES2, APP, ZNF555, FRMD6 [hu.MAP2]
3. APP, NF1, TIRAP [CFinder, Compleat]
4. APP, LSR, SARAF, CNNM1, CDC50A [hu.MAP2]
5. APP, PSEN1, PSEN2, NCSTN [CFinder, Compleat]
6. APP, CASP3, PSEN1, CASP8 [CFinder, Compleat]
7. AGRN, FOS, APP, COPG1 [Compleat, NetworkBlast]
8. A2M, APOE, APP, LRP1, RNF32 [CFinder, Compleat]
9. CES2, APP, APLP1, APLP2, ZNF555, APBB2, APOL2 [hu.MAP2]
10. NCAM2, APP, PCBD1, APBA1, EXOSC7 [Compleat, NetworkBlast]
11. NCAM2, APP, ZNF23, PXN, PCBD1, APBA1 [Compleat, NetworkBlast]
12. LAMA5, FOS, APP, LAMB1, LAMC1, CENPF [Compleat, NetworkBlast]
13. NCAM2, PRKN, APP, APBA1, DLG1, LIN7C [Compleat, NetworkBlast]
14. NCAM2, APP, APBA1, DLG1, LIN7C, MAPK8IP1 [Compleat, NetworkBlast]
15. MAP2K7, NCAM2, APP, MAPK10, APBA1, MAPK8IP1 [Compleat, NetworkBlast]
16. MAP2K7, APP, KLC1, LRP1, MAPK8IP2, MAPK8IP3, MAPK8IP1 [CFinder, Compleat]
17. NCAM2, APP, KCNJ4, KCNJ2, APBA1, DLG1, KCNJ12, LIN7C [Compleat, NetworkBlast]
18. NCAM2, APP, KCNJ4, APBA1, DLG1, KCNJ12, EXOSC7, LIN7C [Compleat, NetworkBlast]
19. APBB1, CES2, APBB3, APP, APLP1, APLP2, SYDE2, SYDE1, TAS1R2, APBB2, QTRT1, RHOBTB2 [hu.MAP3]